Organism: Acer truncatum
Source: MapMan bin assignment (PLAZA 5.0)

Component TRS120/VAN4 (1):
Atru.chr7.2502

Component TRS130/CLUB (2):
Atru.chr2.2808, Atru.chr2.2811

Component TRAPPC2L (1):
Atru.chr5.3380

Component TRAPPC13 (1):
Atru.chr10.1934

Component TRIPP (1):
Atru.chr11.1851

MapMan bin: Vesicle trafficking > post-Golgi trafficking > vesicle tethering > TRAPP-II complex-specific components
Identifier: 22.3.4.6
Parent bin: Vesicle trafficking > post-Golgi trafficking > vesicle tethering
Child terms with annotated genes: Vesicle trafficking > post-Golgi trafficking > vesicle tethering > TRAPP-II complex-specific components > component TRS120/VAN4 (1); Vesicle trafficking > post-Golgi trafficking > vesicle tethering > TRAPP-II complex-specific components > component TRS130/CLUB (2); Vesicle trafficking > post-Golgi trafficking > vesicle tethering > TRAPP-II complex-specific components > component TRAPPC2L (1); Vesicle trafficking > post-Golgi trafficking > vesicle tethering > TRAPP-II complex-specific components > component TRAPPC13 (1); Vesicle trafficking > post-Golgi trafficking > vesicle tethering > TRAPP-II complex-specific components > plant-specific component TRIPP (1)
